L-alanine degradation via dehydrogenase pathway in Micromonospora robiginosa

Class: Amino-acid degradation. Proteins placed by automatic annotation (unreviewed entries).

Sub-pathway: NH(3) and pyruvate from L-alanine
Step 1 of 1: alanine dehydrogenase (EC 1.4.1.1). Genes: ald (H1D33_18135, A0A7L6B039)
  L-alanine + NAD(+) + H2O = pyruvate + NH4(+) + NADH + H(+) [RHEA:18405]
